Organism: Alternaria arborescens. Proteins placed by automatic annotation (unreviewed entries).

Member: UDP-N-acetylglucosamine--dolichyl-phosphate N-acetylglucosaminephosphotransferase (EC 2.7.8.15). Genes: AA0113_g8004 (A0A4Q4RKB9)
  a di-trans,poly-cis-dolichyl phosphate + UDP-N-acetyl-alpha-D-glucosamine = an N-acetyl-alpha-D-glucosaminyl-diphospho-di-trans,poly-cis-dolichol + UMP [RHEA:13289]
Member: dolichyldiphosphatase (EC 3.6.1.43). Genes: AA0113_g10948 (A0A4Q4QGT5)
  a di-trans,poly-cis-dolichyl diphosphate + H2O = a di-trans,poly-cis-dolichyl phosphate + phosphate + H(+) [RHEA:14385]
Member: dolichyl-phosphate-mannose--protein mannosyltransferase (EC 2.4.1.109). Genes: AA0113_g3373 (A0A4Q4SHR4)
  a di-trans,poly-cis-dolichyl beta-D-mannosyl phosphate + L-seryl-[protein] = 3-O-(alpha-D-mannosyl)-L-seryl-[protein] + a di-trans,poly-cis-dolichyl phosphate + H(+) [RHEA:17377]
  a di-trans,poly-cis-dolichyl beta-D-mannosyl phosphate + L-threonyl-[protein] = 3-O-(alpha-D-mannosyl)-L-threonyl-[protein] + a di-trans,poly-cis-dolichyl phosphate + H(+) [RHEA:53396]
Member: dolichyl-phosphate beta-D-mannosyltransferase (EC 2.4.1.83). Genes: AA0113_g4666 (A0A4Q4SBS8)
  a di-trans,poly-cis-dolichyl phosphate + GDP-alpha-D-mannose = a di-trans,poly-cis-dolichyl beta-D-mannosyl phosphate + GDP [RHEA:21184]
Member: dolichyl-diphosphooligosaccharide--protein glycotransferase (EC 2.4.99.18). Genes: AA0113_g1955 (A0A4Q4SNE9)
  a di-trans,poly-cis-dolichyl diphosphooligosaccharide + L-asparaginyl-[protein] = N(4)-(oligosaccharide-(1->4)-N-acetyl-beta-D-glucosaminyl-(1->4)-N-acetyl-beta-D-glucosaminyl)-L-asparaginyl-[protein] + a di-trans,poly-cis-dolichyl diphosphate + H(+) [RHEA:22980]
Member: GDP-Man:Man2GlcNAc2-PP-dolichol alpha-1,6-mannosyltransferase (EC 2.4.1.257); GDP-Man:Man1GlcNAc2-PP-dolichol alpha-1,3-mannosyltransferase (EC 2.4.1.132). Genes: AA0113_g1140 (A0A4Q4SNL1)
  an alpha-D-Man-(1->3)-beta-D-Man-(1->4)-beta-D-GlcNAc-(1->4)-alpha-D-GlcNAc-diphospho-di-trans,poly-cis-dolichol + GDP-alpha-D-mannose = an alpha-D-Man-(1->3)-[alpha-D-Man-(1->6)]-beta-D-Man-(1->4)-beta-D-GlcNAc-(1->4)-alpha-D-GlcNAc-diphospho-di-trans,poly-cis-dolichol + GDP + H(+) [RHEA:29519]
  a beta-D-Man-(1->4)-beta-D-GlcNAc-(1->4)-alpha-D-GlcNAc-diphospho-di-trans,poly-cis-dolichol + GDP-alpha-D-mannose = an alpha-D-Man-(1->3)-beta-D-Man-(1->4)-beta-D-GlcNAc-(1->4)-alpha-D-GlcNAc-diphospho-di-trans,poly-cis-dolichol + GDP + H(+) [RHEA:29515]
Member: GDP-Man:Man3GlcNAc2-PP-dolichol alpha-1,2-mannosyltransferase (EC 2.4.1.131). Genes: AA0113_g8830 (A0A4Q4RFK1)
  an alpha-D-Man-(1->3)-[alpha-D-Man-(1->6)]-beta-D-Man-(1->4)-beta-D-GlcNAc-(1->4)-alpha-D-GlcNAc-diphospho-di-trans,poly-cis-dolichol + 2 GDP-alpha-D-mannose = an alpha-D-Man-(1->2)-alpha-D-Man-(1->2)-alpha-D-Man-(1->3)-[alpha-D-Man-(1->6)]-beta-D-Man-(1->4)-beta-D-GlcNAc-(1->4)-alpha-D-GlcNAc-diphospho-di-trans,poly-cis-dolichol + 2 GDP + 2 H(+) [RHEA:29523]
Member: dolichyl-P-Man:Man5GlcNAc2-PP-dolichol alpha-1,3-mannosyltransferase (EC 2.4.1.258). Genes: AA0113_g1094 (A0A4Q4SQM7)
  an alpha-D-Man-(1->2)-alpha-D-Man-(1->2)-alpha-D-Man-(1->3)-[alpha-D-Man-(1->6)]-beta-D-Man-(1->4)-beta-D-GlcNAc-(1->4)-alpha-D-GlcNAc-diphospho-di-trans,poly-cis-dolichol + a di-trans,poly-cis-dolichyl beta-D-mannosyl phosphate = an alpha-D-Man-(1->2)-alpha-D-Man-(1->2)-alpha-D-Man-(1->3)-[alpha-D-Man-(1->3)-alpha-D-Man-(1->6)]-beta-D-Man-(1->4)-beta-D-GlcNAc-(1->4)-alpha-D-GlcNAc-diphospho-di-trans,poly-cis-dolichol + a di-trans,poly-cis-dolichyl phosphate + H(+) [RHEA:29527]
Member: dolichyl-P-Man:Man7GlcNAc2-PP-dolichol alpha-1,6-mannosyltransferase (EC 2.4.1.260). Genes: AA0113_g1804 (A0A4Q4SLB6)
  an alpha-D-Man-(1->2)-alpha-D-Man-(1->2)-alpha-D-Man-(1->3)-[alpha-D-Man-(1->2)-alpha-D-Man-(1->3)-alpha-D-Man-(1->6)]-beta-D-Man-(1->4)-beta-D-GlcNAc-(1->4)-alpha-D-GlcNAc-diphospho-di-trans,poly-cis-dolichol + a di-trans,poly-cis-dolichyl beta-D-mannosyl phosphate = an alpha-D-Man-(1->2)-alpha-D-Man-(1->2)-alpha-D-Man-(1->3)-[alpha-D-Man-(1->2)-alpha-D-Man-(1->3)-[alpha-D-Man-(1->6)]-alpha-D-Man-(1->6)]-beta-D-Man-(1->4)-beta-D-GlcNAc-(1->4)-alpha-D-GlcNAc-diphospho-di-trans,poly-cis-dolichol + a di-trans,poly-cis-dolichyl phosphate + H(+) [RHEA:29535]
Member: dolichyl-P-Glc:Glc2Man9GlcNAc2-PP-dolichol alpha-1,2-glucosyltransferase (EC 2.4.1.256). Genes: AA0113_g8898 (A0A4Q4RFG0)
  an alpha-D-Glc-(1->3)-alpha-D-Glc-(1->3)-alpha-D-Man-(1->2)-alpha-D-Man-(1->2)-alpha-D-Man-(1->3)-[alpha-D-Man-(1->2)-alpha-D-Man-(1->3)-[alpha-D-Man-(1->2)-alpha-D-Man-(1->6)]-alpha-D-Man-(1->6)]-beta-D-Man-(1->4)-beta-D-GlcNAc-(1->4)-alpha-D-GlcNAc-diphospho-di-trans,poly-cis-dolichol + a di-trans,poly-cis-dolichyl beta-D-glucosyl phosphate = a alpha-D-Glc-(1->2)-alpha-D-Glc-(1->3)-alpha-D-Glc-(1->3)-alpha-D-Man-(1->2)-alpha-D-Man-(1->2)-alpha-D-Man-(1->3)-[alpha-D-Man-(1->2)-alpha-D-Man-(1->3)-[alpha-D-Man-(1->2)-alpha-D-Man-(1->6)]-alpha-D-Man-(1->6)]-beta-D-Man-(1->4)-beta-D-GlcNAc-(1->4)-alpha-D-GlcNAc-diphospho-di-trans,poly-cis-dolichol + a di-trans,poly-cis-dolichyl phosphate + H(+) [RHEA:29543]
Member: dolichyl-P-Glc:Glc1Man9GlcNAc2-PP-dolichol alpha-1,3-glucosyltransferase (EC 2.4.1.265). Genes: AA0113_g8526 (A0A4Q4RJ64)
  an alpha-D-Glc-(1->3)-alpha-D-Man-(1->2)-alpha-D-Man-(1->2)-alpha-D-Man-(1->3)-[alpha-D-Man-(1->2)-alpha-D-Man-(1->3)-[alpha-D-Man-(1->2)-alpha-D-Man-(1->6)]-alpha-D-Man-(1->6)]-beta-D-Man-(1->4)-beta-D-GlcNAc-(1->4)-alpha-D-GlcNAc-diphospho-di-trans,poly-cis-dolichol + a di-trans,poly-cis-dolichyl beta-D-glucosyl phosphate = an alpha-D-Glc-(1->3)-alpha-D-Glc-(1->3)-alpha-D-Man-(1->2)-alpha-D-Man-(1->2)-alpha-D-Man-(1->3)-[alpha-D-Man-(1->2)-alpha-D-Man-(1->3)-[alpha-D-Man-(1->2)-alpha-D-Man-(1->6)]-alpha-D-Man-(1->6)]-beta-D-Man-(1->4)-beta-D-GlcNAc-(1->4)-alpha-D-GlcNAc-diphospho-di-trans,poly-cis-dolichol + a di-trans,poly-cis-dolichyl phosphate + H(+) [RHEA:31307]
Member: ditrans,polycis-polyprenyl diphosphate synthase [(2E,6E)-farnesyl diphosphate specific] (EC 2.5.1.87). Genes: AA0113_g4783 (A0A4Q4SAL4)
  n isopentenyl diphosphate + (2E,6E)-farnesyl diphosphate = a di-trans,poly-cis-polyprenyl diphosphate + n diphosphate [RHEA:53008]
Member: dolichyl-phosphate-mannose--protein mannosyltransferase (EC 2.4.1.109). Genes: AA0113_g6339 (A0A4Q4RWS1), AA0113_g2028 (A0A4Q4SM03)
  a di-trans,poly-cis-dolichyl beta-D-mannosyl phosphate + L-threonyl-[protein] = 3-O-(alpha-D-mannosyl)-L-threonyl-[protein] + a di-trans,poly-cis-dolichyl phosphate + H(+) [RHEA:53396]
  a di-trans,poly-cis-dolichyl beta-D-mannosyl phosphate + L-seryl-[protein] = 3-O-(alpha-D-mannosyl)-L-seryl-[protein] + a di-trans,poly-cis-dolichyl phosphate + H(+) [RHEA:17377]
Member: mannosyl-oligosaccharide 1,2-alpha-mannosidase (EC 3.2.1.113). Genes: AA0113_g11990 (A0A4Q4Q0B0), AA0113_g11991 (A0A4Q4Q0E9), AA0113_g9367 (A0A4Q4R9U3), AA0113_g307 (A0A4V1X8F3)
  N(4)-(alpha-D-Man-(1->2)-alpha-D-Man-(1->2)-alpha-D-Man-(1->3)-[alpha-D-Man-(1->2)-alpha-D-Man-(1->3)-[alpha-D-Man-(1->2)-alpha-D-Man-(1->6)]-alpha-D-Man-(1->6)]-beta-D-Man-(1->4)-beta-D-GlcNAc-(1->4)-beta-D-GlcNAc)-L-asparaginyl-[protein] (N-glucan mannose isomer 9A1,2,3B1,2,3) + 4 H2O = N(4)-(alpha-D-Man-(1->3)-[alpha-D-Man-(1->3)-[alpha-D-Man-(1->6)]-alpha-D-Man-(1->6)]-beta-D-Man-(1->4)-beta-D-GlcNAc-(1->4)-beta-D-GlcNAc)-L-asparaginyl-[protein] (N-glucan mannose isomer 5A1,2) + 4 beta-D-mannose [RHEA:56008]
  N(4)-(alpha-D-Man-(1->2)-alpha-D-Man-(1->2)-alpha-D-Man-(1->3)-[alpha-D-Man-(1->3)-[alpha-D-Man-(1->2)-alpha-D-Man-(1->6)]-alpha-D-Man-(1->6)]-beta-D-Man-(1->4)-beta-D-GlcNAc-(1->4)-beta-D-GlcNAc)-L-asparaginyl-[protein] (N-glucan mannose isomer 8A1,2,3B1,3) + 3 H2O = N(4)-(alpha-D-Man-(1->3)-[alpha-D-Man-(1->3)-[alpha-D-Man-(1->6)]-alpha-D-Man-(1->6)]-beta-D-Man-(1->4)-beta-D-GlcNAc-(1->4)-beta-D-GlcNAc)-L-asparaginyl-[protein] (N-glucan mannose isomer 5A1,2) + 3 beta-D-mannose [RHEA:56028]
Member: polyprenal reductase (EC 1.3.1.94). Genes: AA0113_g6560 (A0A4Q4RWF1)
  a di-trans,poly-cis-dolichal + NADP(+) = a di-trans,poly-cis-polyprenal + NADPH + H(+) [RHEA:80727]
Other members. Genes: AA0113_g11084 (A0A4Q4QGN0), AA0113_g11077 (A0A4Q4QHT9), AA0113_g8573 (A0A4Q4RG21), AA0113_g8660 (A0A4Q4RGB5), AA0113_g8664 (A0A4Q4RH79), AA0113_g7945 (A0A4Q4RKP7), AA0113_g7692 (A0A4Q4RND5), AA0113_g6048 (A0A4Q4S0Y3), AA0113_g4537 (A0A4Q4SB25), AA0113_g1273 (A0A4Q4SNH4), AA0113_g981 (A0A4Q4SQ93), AA0113_g330 (A0A4Q4SQK6), AA0113_g11174 (A0A4V1WZ92), AA0113_g6065 (A0A4V1X5L3), AA0113_g5481 (A0A4V1X623), AA0113_g5042 (A0A4V1X6M2)

Pathway: protein glycosylation (protein modification) in Alternaria arborescens.
